A KEGG organism pathway
Organism: Isosphaera pallida (Prokaryotes > Bacteria > Planctomycetota > Isosphaera)
The steps and any description are KEGG's general ones. This genome's genes are matched to them by orthology.

Reaction sequence 1
(1) D-Fructose 6-phosphate <=> D-Mannose 6-phosphate. D-Mannose 6-phosphate <=> D-Fructose 6-phosphate (R00772, EC 5.3.1.8). Catalysed by mannose-6-phosphate isomerase: Isop_3272.
(2) D-Mannose 6-phosphate <=> D-Mannose 1-phosphate (R01818, EC 5.4.2.8). Catalysed by phosphomannomutase: Isop_0011, Isop_0085.
(3) D-Mannose 1-phosphate <=> GDP-mannose. GTP + D-Mannose 1-phosphate <=> Diphosphate + GDP-mannose (R00885, EC 2.7.7.13). Catalysed by mannose-1-phosphate guanylyltransferase: Isop_0381.

Reaction sequence 2
(1) alpha-D-Galactose => alpha-D-Galactose 1-phosphate. ATP + alpha-D-Galactose <=> ADP + alpha-D-Galactose 1-phosphate (R01092, EC 2.7.1.6). Catalysed by galactokinase: Isop_0502.
(2) alpha-D-Galactose 1-phosphate <=> UDP-alpha-D-galactose. UDP-glucose + alpha-D-Galactose 1-phosphate <=> D-Glucose 1-phosphate + UDP-alpha-D-galactose (R00955, EC 2.7.7.12). Catalysed by UDPglucose--hexose-1-phosphate uridylyltransferase: Isop_1551.

Reaction sequence 3
(1) UDP-glucose => UDP-glucuronate. UDP-glucose + H2O + 2 NAD+ <=> UDP-glucuronate + 2 NADH + 2 H+ (R00286, EC 1.1.1.22). Catalysed by UDPglucose 6-dehydrogenase: Isop_0060.
(2) UDP-glucuronate <=> UDP-D-galacturonate (R01385, EC 5.1.3.6). Catalysed by UDP-glucuronate 4-epimerase: Isop_2709.

Reaction sequence 4 (genes listed for only part of it)
(1) D-Fructose 6-phosphate => D-Glucosamine 6-phosphate. L-Glutamine + D-Fructose 6-phosphate <=> L-Glutamate + D-Glucosamine 6-phosphate (R00768, EC 2.6.1.16). Catalysed by glutamine---fructose-6-phosphate transaminase (isomerizing): Isop_0467.
(2) D-Glucosamine 6-phosphate <=> alpha-D-Glucosamine 1-phosphate. Reaction R02060. No gene is listed for this step.
(3) alpha-D-Glucosamine 1-phosphate => N-Acetyl-alpha-D-glucosamine 1-phosphate. Acetyl-CoA + alpha-D-Glucosamine 1-phosphate <=> CoA + N-Acetyl-alpha-D-glucosamine 1-phosphate (R05332, EC 2.3.1.157). Catalysed by bifunctional UDP-N-acetylglucosamine pyrophosphorylase / glucosamine-1-phosphate N-acetyltransferase: Isop_3095.
(4) N-Acetyl-alpha-D-glucosamine 1-phosphate => UDP-N-acetyl-alpha-D-glucosamine. UTP + N-Acetyl-alpha-D-glucosamine 1-phosphate <=> Diphosphate + UDP-N-acetyl-alpha-D-glucosamine (R00416, EC 2.7.7.23). Catalysed by UDP-N-acetylglucosamine/UDP-N-acetylgalactosamine diphosphorylase: Isop_0382; bifunctional UDP-N-acetylglucosamine pyrophosphorylase / glucosamine-1-phosphate N-acetyltransferase: Isop_3095.
(5) UDP-N-acetyl-alpha-D-glucosamine => UDP-N-acetyl-3-(1-carboxyvinyl)-D-glucosamine. Reaction R00660. No gene is listed for this step.
(6) UDP-N-acetyl-3-(1-carboxyvinyl)-D-glucosamine => UDP-N-acetylmuramate. UDP-N-acetylmuramate + NAD+ <=> UDP-N-acetyl-3-(1-carboxyvinyl)-D-glucosamine + NADH + H+ (R03191, EC 1.3.1.98). Catalysed by UDP-N-acetylmuramate dehydrogenase: Isop_3398. Alternatively: UDP-N-acetylmuramate + NADP+ <=> UDP-N-acetyl-3-(1-carboxyvinyl)-D-glucosamine + NADPH + H+ (R03192, EC 1.3.1.98). Catalysed by UDP-N-acetylmuramate dehydrogenase: Isop_3398.

Further reactions
N-Acetyl-alpha-D-galactosamine 1-phosphate <=> UDP-N-acetyl-D-galactosamine. UTP + N-Acetyl-alpha-D-galactosamine 1-phosphate <=> Diphosphate + UDP-N-acetyl-D-galactosamine (R10183, EC 2.7.7.83). Catalysed by UDP-N-acetylglucosamine/UDP-N-acetylgalactosamine diphosphorylase: Isop_0382.
alpha-D-Glucose => alpha-D-Glucose 6-phosphate. ATP + alpha-D-Glucose <=> ADP + alpha-D-Glucose 6-phosphate (R01786, EC 2.7.1.2). Catalysed by glucokinase: Isop_2979, Isop_0829, Isop_0741.
UDP-glucose <=> UDP-alpha-D-galactose (R00291, EC 5.1.3.2). Catalysed by UDP-glucose 4-epimerase: Isop_1088, Isop_3753, Isop_3609, Isop_0087, Isop_2842.
D-Glucosamine 6-phosphate => D-Fructose 6-phosphate. D-Glucosamine 6-phosphate + H2O <=> D-Fructose 6-phosphate + Ammonia (R00765, EC 3.5.99.6). Catalysed by glucosamine-6-phosphate deaminase: Isop_R0025, Isop_1420, Isop_0492.
UDP-N-acetyl-alpha-D-glucosamine <=> UDP-N-acetyl-D-mannosamine (R00420, EC 5.1.3.14). Catalysed by UDP-N-acetylglucosamine 2-epimerase (non-hydrolysing): Isop_3125.
N-Acetyl-D-glucosamine 6-phosphate => D-Glucosamine 6-phosphate. N-Acetyl-D-glucosamine 6-phosphate + H2O <=> D-Glucosamine 6-phosphate + Acetate (R02059, EC 3.5.1.25). Catalysed by N-acetylglucosamine-6-phosphate deacetylase: Isop_2759.
N-Acetylmuramic acid 6-phosphate <=> N-Acetyl-D-glucosamine 6-phosphate. (R)-Lactate + N-Acetyl-D-glucosamine 6-phosphate <=> N-Acetylmuramic acid 6-phosphate + H2O (R08555, EC 4.2.1.126). Catalysed by N-acetylmuramic acid 6-phosphate etherase: Isop_2752.
alpha-D-Glucose 6-phosphate <=> beta-D-Fructose 6-phosphate (R02740, EC 5.3.1.9). Catalysed by glucose-6-phosphate isomerase: Isop_2615.
alpha-D-Glucose 6-phosphate <=> D-Fructose 6-phosphate (R13199, EC 5.3.1.9). Catalysed by glucose-6-phosphate isomerase: Isop_2615.
D-Glucose 1-phosphate <=> ADP-glucose. ATP + D-Glucose 1-phosphate <=> Diphosphate + ADP-glucose (R00948, EC 2.7.7.27). Catalysed by glucose-1-phosphate adenylyltransferase: Isop_2357, Isop_1198.
GDP-L-fucose <=> GDP-4-dehydro-6-deoxy-D-mannose. GDP-L-fucose + NADP+ <=> GDP-4-dehydro-6-deoxy-D-mannose + NADPH + H+ (R05692, EC 1.1.1.271). Catalysed by GDP-L-fucose synthase: Isop_0915.

Other genes on the map
Isop_1578: dihydrodipicolinate synthetase [K01639; EC 4.1.3.3]
Isop_0086: nucleotide sugar dehydrogenase [K02472; EC 1.1.1.336]
Isop_3742: nucleotide sugar dehydrogenase [K13015; EC 1.1.1.136]
Isop_0786: oxidoreductase domain protein [K13020; EC 1.1.1.335]
Isop_3044: GDP-mannose 4,6-dehydratase [K01711; EC 4.2.1.47]
Isop_0504: NAD-dependent epimerase/dehydratase [K15856; EC 1.1.1.281]
Isop_3611: NAD-dependent epimerase/dehydratase [K15856, K21214; EC 1.1.1.281]
Isop_1615: NAD-dependent epimerase/dehydratase [K12454; EC 5.1.3.10]
Isop_3763: NAD-dependent epimerase/dehydratase [K12454; EC 5.1.3.10]

This pathway is Amino sugar and nucleotide sugar metabolism - Isosphaera pallida.
KEGG pathway ipa00520
Class: Metabolism > Glycan biosynthesis and metabolism

Modules complete in this genome
UDP-Gal biosynthesis, Gal => UDP-Gal (M00554)
UDP-GlcA/GalA biosynthesis, UDP-Glc => UDP-GlcA => UDP-GalA (M00999)
GDP-Man biosynthesis, Fru-6P => GDP-Man (M01000)
